Siroheme biosynthesis in Acidovorax carolinensis

Class: Porphyrin-containing compound metabolism. Proteins placed by automatic annotation (unreviewed entries).

Other members. Genes: CBP36_19105 (A0A240TYW3), CBP34_02330 (A0A240U003), CBP34_05820 (A0A240U1N9), CBP36_02770 (A0A240UA45), CBP36_06475 (A0A240UAK8)
